Organism: Homo sapiens
Evidence: text mining, prediction, high-throughput screens or automatic expansion of pathway diagrams; not curated as such by hand

Text-mined or predicted regulation:
1. PPARA (Peroxisome proliferator-activated receptor alpha) induces transcription of [this gene product] [GEREDB; PMID 10343282]
2. SP1 (Transcription factor Sp1) induces transcription of [this gene product] [ExTRI, RegNetwork, TRED, DoRothEA confidence D; PMID 11374894]
3. Transcription factors without a cited paper, each regulates transcription of [this gene product]: CEBPA, CTCF, E2F1, EGR1, ETS1, FOXA1, GATA2, GATA3, HNF4A, PRDM14, STAT1, TFAP2C [PAZAR, DoRothEA confidence D]; TFAP2A [RegNetwork, TRED, DoRothEA confidence D]

Target: HSD17B4
Identifier: P51659
Protein name: Peroxisomal multifunctional enzyme type 2